Pathway: Cationic antimicrobial peptide (CAMP) resistance - Occallatibacter riparius
KEGG pathway orp01503
Organism: Occallatibacter riparius (Prokaryotes > Bacteria > Acidobacteriota > Occallatibacter)
Derived from the reference map by orthology, which does not show that the pathway is active here.
Only part of this genome's gene assignments is listed here.
Class: Human Diseases > Drug resistance: antimicrobial

Interactions and regulation (reference wiring, genes placed by orthology):
  Key: -> activation, -| inhibition, => induced expression, =| repressed expression, --- binding, -+- dissociation, ..> indirect effect, -/- lost interaction, ... state change.
  lpxA -> KDO2-lipid A

Genes:
  lpxA (MOP44_05240): UDP-N-acetylglucosamine acyltransferase [K00677; EC 2.3.1.129]
  MOP44_25190: response regulator transcription factor [K07660]
  MOP44_02705: response regulator transcription factor [K07662]
  MOP44_19940: response regulator transcription factor [K07662]
  MOP44_20025: response regulator transcription factor [K07662]
  MOP44_24055: response regulator transcription factor [K07662]
  MOP44_01115: efflux RND transporter permease subunit [K18138]
  MOP44_02230: efflux RND transporter permease subunit [K18138]
  MOP44_19725: efflux RND transporter permease subunit [K18138]
